Biotin metabolism - Apis florea (little honeybee)
KEGG pathway aflr00780
Organism: Apis florea (little honeybee) (Eukaryotes > Animals > Insects > Hymenoptera)
The steps and any description are KEGG's general ones. This genome's genes are matched to them by orthology.
Class: Metabolism > Metabolism of cofactors and vitamins

Biotin (vitamin H or vitamin B7) is the essential cofactor of biotin-dependent carboxylases, such as pyruvate carboxylase and acetyl-CoA carboxylase. Mammals cannot synthesize biotin, while in bacteria, fungi, and plants it is synthesized from pimelate thioester through different pathways. In E. coli and many organisms, pimelate thioester is derived from malonyl-ACP. The pathway starts with the methylation to malonyl-ACP methyl ester, followed by the fatty acid chain elongation cycle to form pimeloyl-ACP methyl ester, which is then demethylated to form pimeloyl-ACP. Pimeloyl-ACP is converted to biotin through the final four steps in the biotin bicyclic ring assembly, which are conserved among biotin-producing organisms. In B. subtilis, biotin is derived from pimeloyl-ACP formed by oxidative cleavage of long-chain acyl-ACPs. Some bacteria synthesize biotin from pimeloyl-CoA derived from pimelate. Biotin is covalently attached to biotin-dependent carboxylase by biotin protein ligase, also known as holocarboxylase synthase in mammals, to form an active holocarboxylase. After degradation of the biotinylated carboxylase into biocytin, it is further degraded by biotinidase to release free biotin, which is recycled in holocarboxylase synthesis. Biotin is catabolized by beta-oxidation of the valeric acid side chain or oxidation of sulfur in the heterocyclic ring.

Reactions:
Malonyl-[acp] methyl ester => 3-Ketoglutaryl-[acp] methyl ester. Malonyl-[acp] methyl ester + Malonyl-[acyl-carrier protein] <=> 3-Ketoglutaryl-[acp] methyl ester + CO2 + Acyl-carrier protein (R10115, EC 2.3.1.179). Catalysed by 3-oxoacyl-[acyl-carrier-protein] synthase II: 100868272.
Glutaryl-[acp] methyl ester => 3-Ketopimeloyl-[acp] methyl ester. Glutaryl-[acp] methyl ester + Malonyl-[acyl-carrier protein] <=> 3-Ketopimeloyl-[acp] methyl ester + CO2 + Acyl-carrier protein (R10119, EC 2.3.1.179). Catalysed by 3-oxoacyl-[acyl-carrier-protein] synthase II: 100868272.
Biotin => Biotinyl-5'-AMP. ATP + Biotin <=> Diphosphate + Biotinyl-5'-AMP (R01074, EC 6.3.4.10, 6.3.4.11, 6.3.4.15, 6.3.4.9). Catalysed by biotin---protein ligase: Hcs (100872695).
Biotinyl-5'-AMP => Holo-[carboxylase]. Biotinyl-5'-AMP + Apo-[carboxylase] <=> AMP + Holo-[carboxylase] (R05145, EC 6.3.4.10, 6.3.4.11, 6.3.4.15, 6.3.4.9). Catalysed by biotin---protein ligase: Hcs.
